# Biosynthesis of unsaturated fatty acids - Corynebacterium canis
KEGG pathway ccaw01040
Organism: Corynebacterium canis (Prokaryotes > Bacteria > Actinomycetota > Corynebacterium)
Derived from the reference map by orthology, which does not show that the pathway is active here.
Class: Metabolism > Lipid metabolism

## Reactions
* Palmitoyl-CoA => Hexadecanoic acid. Palmitoyl-CoA + H2O <=> CoA + Hexadecanoic acid (R01274, EC 3.1.2.20). Catalysed by acyl-CoA thioesterase II: tesB (CCANI_08040).
* Links Stearoyl-CoA and Oleoyl-CoA. Stearoyl-CoA + NADPH + H+ + Oxygen <=> Oleoyl-CoA + NADP+ + 2 H2O (R12048, EC 1.14.19.-). Catalysed by NADPH-dependent stearoyl-CoA 9-desaturase: desA3 (CCANI_03295); stearoyl-CoA 9-desaturase NADPH oxidoreductase: CCANI_03290.
